AMP biosynthesis via de novo pathway in Neolentinus lepideus HHB14362 ss-1

Class: Purine metabolism. Proteins placed by automatic annotation (unreviewed entries).

Sub-pathway: AMP from IMP
Step 1 of 2: adenylosuccinate synthase (EC 6.3.4.4). Genes: NEOLEDRAFT_1135814 (A0A165RLE9)
  IMP + L-aspartate + GTP = N(6)-(1,2-dicarboxyethyl)-AMP + GDP + phosphate + 2 H(+) [RHEA:15753]
Step 2 of 2: adenylosuccinate lyase (EC 4.3.2.2). Genes: NEOLEDRAFT_1134275 (A0A165SEU2)
  N(6)-(1,2-dicarboxyethyl)-AMP = fumarate + AMP [RHEA:16853]
  (2S)-2-[5-amino-1-(5-phospho-beta-D-ribosyl)imidazole-4-carboxamido]succinate = 5-amino-1-(5-phospho-beta-D-ribosyl)imidazole-4-carboxamide + fumarate [RHEA:23920]
